MapMan bin: Coenzyme metabolism > NAD/NADP biosynthesis > Preiss-Handler salvage pathway > nicotinate phosphoribosyltransferase (NAPRT)
Species: Saccharum spontaneum
Database: MapMan bin assignment (PLAZA 5.0)
Identifier: 7.9.2.2
Parent bin: Coenzyme metabolism > NAD/NADP biosynthesis > Preiss-Handler salvage pathway

Genes assigned to this bin (6):
- Sspon.05G0011440-3C
- Sspon.05G0011440-2B
- Sspon.01G0032040-3D
- Sspon.01G0032040-2B
- Sspon.05G0011440-1A
- Sspon.05G0011440-4D
